EMBL GEMs Deinococcus peraridilitoris DSM 19664, a genome-scale metabolic model of Deinococcus peraridilitoris DSM 19664: subsystems with one or two reactions
The model file names no subsystems; reactions are grouped by the subsystem or pathway that their identifiers have in BiGG, VMH, KEGG or MetaCyc, so a group may be only a fragment of its pathway.

Benzoate degradation
1. 3-oxoadipyl-CoA thiolase, EC 2.3.1.174
   CoA + 3-Oxoadipyl-CoA => Acetyl-CoA + Succinyl-CoA  (cytosol)
   Genes: WP_015234093.1 or WP_015234473.1 or WP_015234699.1

Tyrosine metabolism
1. 5 carboxymethyl 2 hydroxymuconate delta isomerase, EC 5.3.3.10
   5-Carboxymethyl-2-hydroxymuconate => 5-Carboxy-2-oxohept-3-enedioate  (cytosol)
2. 2-hydroxyhepta-2,4-diene-1,7-dioate isomerase
   2-Hydroxyhepta-2-4-dienedioate <=> 2-Oxohept-3-ene-1,7-dioate  (cytosol)
   Genes: WP_015234761.1

Aminosugars metabolism
1. Phosphoacetylglucosamine mutase, EC 5.4.2.3
   N-Acetyl-D-glucosamine 6-phosphate <=> N-Acetyl-D-glucosamine 1-phosphate  (cytosol)
   Genes: WP_015236703.1

Pyruvate Met
1. Acylphosphatase (2), EC 3.6.1.7
   Acetyl phosphate + H2O => Acetate + H+ + Phosphate  (cytosol)
   Genes: WP_041230985.1

Nucleotide Metabolism
1. Adenylate kinase (Inorganic triphosphate), EC 2.7.4.3
   AMP + Inorganic triphosphate <=> ADP + Diphosphate  (cytosol)
   Genes: WP_015236807.1
2. CTP synthase  NH3, EC 6.3.4.2
   ATP + Ammonium + UTP => ADP + CTP + 2 H+ + Phosphate  (cytosol)
   Genes: WP_015237154.1

Coenzymes and prosthetic groups
1. 4 amino 5 hydroxymethyl 2 methylpyrimidine synthetase
   5-amino-1-(5-phospho-D-ribosyl)imidazole + H2O => 4-Amino-5-hydroxymethyl-2-methylpyrimidine + Glycolaldehyde + 0.5 O2 + Phosphate  (cytosol)
   Genes: WP_015234123.1

IMP Biosynthesis
1. Phosphoribosylaminoimidazole carboxylase, EC 4.1.1.21
   5-amino-1-(5-phospho-D-ribosyl)imidazole + CO2 <=> 5-amino-1-(5-phospho-D-ribosyl)imidazole-4-carboxylate + H+  (cytosol)
   Genes: WP_015235665.1 and WP_052326669.1

TCA cycle
1. Pyruvate dehydrogenase (dihydrolipoamide dehydrogenase) reversible, EC 1.8.1.4
   NAD+ + Dihydrolipoamide => H+ + NADH + Lipoamide  (cytosol)
   Genes: WP_015231465.1 or WP_015235039.1 or WP_041230692.1
2. Oxoglutarate dehydrogenase (lipoamide), EC 1.2.4.2
   2-Oxoglutarate + H+ + Lipoamide <=> CO2 + S Succinyldihydrolipoamide  (cytosol)
   Genes: WP_015234792.1

Redox Metabolism
1. Aldehyde dehydrogenase  formaldehyde  NAD, EC 1.2.1.46
   Formaldehyde + H2O + NAD+ => Formate + 2 H+ + NADH  (cytosol)
   Genes: WP_015234737.1

Methylglyoxal Metabolism
1. Methylglyoxal synthase, EC 4.2.3.3
   Dihydroxyacetone phosphate => Methylglyoxal + Phosphate  (cytosol)
   Genes: WP_015234895.1 or WP_015235193.1 (can also be spontaneous)
2. Aldose reductase (methylglyoxal), EC 1.1.1.-
   H+ + Methylglyoxal + NADPH => Acetol + NADP+  (cytosol)
   Genes: WP_015235756.1

Starch metabolism
1. Amylose hydrolysis by alpha-1,4-amylase
   199 H2O + Amylose (n=300 repeat units, alpha-1,4-glc) => 100 D-Glucose + 100 Maltose  (extracellular space)
   Genes: WP_015237443.1

Alternate Carbon and Nitrogen source, Amines and Polyamines Metabolism
1. CHOLINE-SULFATASE-RXN, EC 3.1.6.6
   H2O + Choline sulfate => Choline + H+ + Sulfate  (cytosol)
   Genes: WP_015233977.1

cyanophycin metabolism
1. Cyanophycinase
   2 H2O + Cyanophycin (multi-Larginyl-poli [L--aspartic acid]) polimer (n+2) => L-Arginine + L-Aspartate + Cyanophycin (multi-Larginyl-poli [L--aspartic acid]) polimer (n)  (cytosol)
   Genes: WP_015235139.1
2. Cyanophycin sinthetase
   L-Arginine + L-Aspartate + 2 ATP + Cyanophycin (multi-Larginyl-poli [L--aspartic acid]) polimer (n) => 2 ADP + 2 H+ + 2 Phosphate + Cyanophycin (multi-Larginyl-poli [L--aspartic acid]) polimer (n+2)  (cytosol)
   Genes: WP_015235141.1

Other Amino Acid Metabolism
1. D amino acid oxidase, EC 1.4.3.3
   D-Alanine + H2O + O2 => Hydrogen peroxide + Ammonium + Pyruvate  (cytosol)
   Genes: WP_015235532.1

Lysine biosynthesis
1. Dihydrodipicolinate reductase (NADH) reversible, EC 1.3.1.26
   2,3-Dihydrodipicolinate + H+ + NADH <=> NAD+ + 2,3,4,5-Tetrahydrodipicolinate  (cytosol)

Folate biosynthesis
1. Dihydroneopterin aldolase
   Dihydroneopterin => Glycolaldehyde + 2 Amino 4 hydroxy 6 hydroxymethyl 7 8 dihydropteridine  (cytosol)
   Genes: WP_015236675.1
2. Dihydropteroate synthase
   4-Aminobenzoate + 2 Amino 4 hydroxy 6 hydroxymethyl 7 8 dihydropteridine => Dihydropteroate + H2O  (cytosol)
   Genes: WP_015236673.1

UTP/CTP de novo Synthesis
1. DHORD3, EC 1.3.3.1
   (S)-Dihydroorotate + Menaquinone 6 <=> Orotate + Menaquinol 6  (cytosol)
   Genes: WP_015237196.1

Riboflavin metabolism
1. GTP cyclohydrolase II
   GTP + 3 H2O => Formate + 2 H+ + Diphosphate + 2 5 Diamino 6 hydroxy 4 5 phosphoribosylamino pyrimidine  (cytosol)
   Genes: WP_015236164.1
2. Diaminohydroxyphosphoribosylaminopyrimidine deaminase
   H+ + H2O + 2 5 Diamino 6 hydroxy 4 5 phosphoribosylamino pyrimidine => 5-Amino-6-(5'-phosphoribosylamino)uracil + Ammonium  (cytosol)

Pyrimidine catabolism
1. Dihydrouracil dehydrogenase (NADP), EC 1.3.1.2
   5,6-dihydrouracil + NADP+ <=> H+ + NADPH + Uracil  (cytosol)
   Genes: WP_015236061.1

Fructose and mannose metabolism
1. D Fructose 1 phosphate D glyceraldehyde 3 phosphate lyase, EC 4.1.2.13
   D-Fructose 1-phosphate <=> Dihydroxyacetone phosphate + D-Glyceraldehyde  (cytosol)
   Genes: WP_015235686.1
2. D sorbitol dehydrogenase  D fructose producing, EC 1.1.1.15
   NAD+ + D-Sorbitol => D-Fructose + H+ + NADH  (cytosol)
   Genes: WP_015234652.1 or WP_015235831.1

Putative Transporters
1. D-galactarte transport via proton symport, reversible
   D-Galactarate [extracellular space] + H+ [extracellular space] <=> D-Galactarate [cytosol] + H+ [cytosol]

One carbon pool by folate
1. Glycine cleavage complex, EC 2.1.2.10
   5,6,7,8-Tetrahydrofolate + S Aminomethyldihydrolipoylprotein => 5,10-Methylenetetrahydrofolate + Ammonium + Dihydrolipolprotein  (cytosol)
   Genes: WP_015236424.1 or (WP_015236423.1 and WP_015236424.1)

Glucan Metabolism
1. Glucan hydrolysis by beta-1,4- and beta-1,3 glucosidase
   3 H2O + Beta-1,3/1,4-glucan (Barley, n=4, Glc beta1->3,4 Glc) => 4 D-Glucose  (cytosol)
   Genes: WP_015234948.1 or WP_015236679.1
2. Glucan hydrolysis by beta-1,4- and beta-1,3 glucosidase
   5 H2O + Beta-1,3/1,4-glucan (Barley, n=6, Glc beta1->3,4 Glc) => 6 D-Glucose  (cytosol)
   Genes: WP_015234948.1 or WP_015236679.1

Glycogen Metabolism
1. Glycogen hydrolysis by samylases
   1124 H2O + Glycogen (n=1500 repeat units) (glc alpha 1,4/6 glc) => 750 D-Glucose + 375 Maltose  (extracellular space)
   Genes: WP_015237443.1

Terpenoid backbone biosynthesis
1. Hydroxymethylglutaryl-CoA lyase, EC 4.1.3.4
   Hydroxymethylglutaryl CoA => Acetoacetate + Acetyl-CoA  (cytosol)
   Genes: WP_015236888.1

Citrate cycle (TCA cycle)
1. Isocitrate dehydrogenase (NAD), EC 1.1.1.41
   Isocitrate + NAD+ <=> 2-Oxoglutarate + CO2 + NADH  (cytosol)
   Genes: WP_015237531.1

Fatty acid elongation
1. B-ketoacyl synthetase (palmitate, n-C16:0), EC 2.3.1.85
   Acetyl-CoA + 20 H+ + 7 Malonyl-CoA + 14 NADPH => 7 CO2 + 8 CoA + 6 H2O + Hexadecanoate (n-C16:0) + 14 NADP+  (cytosol)
   Genes: WP_015234969.1 and WP_015234973.1

Channel-type facilitator
1. Potassium transport out via proton antiport
   Potassium [cytosol] + H+ [extracellular space] => H+ [cytosol] + Potassium [extracellular space]
   Genes: WP_015234510.1 or WP_015234955.1 or WP_015234956.1 or WP_015234958.1 or WP_015234959.1 or WP_015234960.1 or WP_015234961.1

Laminarine Metabolism
1. Laminaribiase
   H2O + Laminaribiose => 2 D-Glucose  (cytosol)
   Genes: WP_015234948.1
2. Laminarinase (extracellular)
   14 H2O + Laminarin (n=30 repeat units, beta -1,3 glc) => 15 Laminaribiose  (extracellular space)
   Genes: WP_015236679.1

Polyprenyl Metabolism
1. 2C-methyl-D-erythritol 2,4 cyclodiphosphate dehydratase
   2-C-methyl-D-erythritol 2,4-cyclodiphosphate + H+ => 1-hydroxy-2-methyl-2-(E)-butenyl 4-diphosphate + H2O  (cytosol)
   Genes: WP_015237094.1

Inositol phosphate metabolism
1. Myo Inositol 1 phosphate synthase, EC 5.5.1.4
   D-Glucose 6-phosphate => 1D-myo-Inositol 1-phosphate  (cytosol)

1 2 Propanediol Catabolism
1. Methylmalonate-semialdehyde dehydrogenase (propanol), EC 1.2.1.87
   CoA + NAD+ + Propanal <=> H+ + NADH + Propanoyl-CoA  (cytosol)
   Genes: WP_015236070.1

Inositol Metabolism
1. Methylmalonate-semialdehyde dehydrogenase (malonic semialdehyde), EC 1.2.1.27
   CoA + Malonate semialdehyde + NAD+ => Acetyl-CoA + CO2 + NADH  (cytosol)
   Genes: WP_015236070.1

Propanoate metabolism
1. (S)-Methylmalonate semialdehyde:NAD+ oxidoreductase (CoA-propanoylating), EC 1.2.1.27
   CoA + NAD+ + (S)-Methylmalonate semialdehyde => CO2 + NADH + Propanoyl-CoA  (cytosol)
   Genes: WP_015236070.1
2. Propionyl-CoA carboxylase, EC 6.4.1.3
   ATP + Bicarbonate + Propanoyl-CoA => ADP + H+ + (S)-Methylmalonyl-CoA + Phosphate  (cytosol)
   Genes: WP_015236648.1

Other
1. Ammomnium proton dissociation
   H+ + Ammonia <=> Ammonium  (cytosol)
   Genes: none (spontaneous)

Biomass and maintenance functions
1. Nucleoside-triphosphatase (ATP), EC 3.6.4.9
   ATP + H2O => ADP + H+ + Phosphate  (cytosol)
   Genes: WP_015234445.1 or WP_015236520.1 or WP_015236979.1
2. ATP maintenance requirement, EC 3.6.1.15, 3.6.1.3, 3.6.1.5
   ATP + H2O => ADP + H+ + Phosphate  (cytosol)
   Genes: none (spontaneous)

Aromatic Acid Breakdown
1. Phenylacetic acid transport via outer membrane porin
   Phenylacetic acid [extracellular space] <=> Phenylacetic acid [periplasm]
   Genes: WP_015234068.1

Gluconeogenesis
1. Pyruvate dehydrogenase (lipoamide), EC 1.2.4.1
   H+ + Pyruvate + Lipoamide => CO2 + S-Acetyldihydrolipoamide  (cytosol)
   Genes: WP_015236540.1
2. Pyruvate dehydrogenase (dihydrolipoamide) reversible, EC 2.3.1.12
   CoA + S-Acetyldihydrolipoamide <=> Acetyl-CoA + Dihydrolipoamide  (cytosol)
   Genes: WP_015236539.1

Respiration
1. Polyphosphate kinase
   ATP + Diphosphate => ADP + Inorganic triphosphate  (cytosol)
   Genes: WP_015234968.1 or WP_015236266.1
2. Polyphosphate kinase
   ATP + Phosphate => ADP + Diphosphate  (cytosol)
   Genes: WP_015234968.1 or WP_015236266.1

CoA Biosynthesis
1. 4'-Phosphopantothenate:L-cysteine ligase, EC 6.3.2.5
   D-4'-Phosphopantothenate + ATP + L-Cysteine => N-((R)-4-Phosphopantothenoyl)-L-cysteine + AMP + H+ + Diphosphate  (cytosol)
   Genes: WP_085931724.1

Vitamin B6 metabolism
1. Pyridoxine oxidase, EC 1.4.3.5
   O2 + Pyridoxine => Hydrogen peroxide + Pyridoxal  (cytosol)
   Genes: WP_015234140.1

ATP-driven transport
1. Raffinose transport via ABC system (import)
   ATP [cytosol] + H2O [cytosol] + Raffinose [extracellular space] => ADP [cytosol] + H+ [cytosol] + Phosphate [cytosol] + Raffinose [cytosol]
   Genes: WP_015236578.1 and WP_015236580.1 and WP_041230908.1
2. L-threonine transport via ABC system
   ATP [cytosol] + H2O [cytosol] + L-Threonine [extracellular space] => ADP [cytosol] + H+ [cytosol] + Phosphate [cytosol] + L-Threonine [cytosol]
   Genes: WP_015234215.1 and WP_015234216.1 and WP_015234217.1 and WP_015235068.1 and WP_083865808.1

Secondary transporters
1. D sorbitol transport in via proton symport
   H+ [extracellular space] + D-Sorbitol [extracellular space] => H+ [cytosol] + D-Sorbitol [cytosol]

Cofactor Metabolism
1. SHCHCS
   Isochorismate + Succinic semialdehyde => 2-Succinyl-6-hydroxy-2,4-cyclohexadiene-1-carboxylate + Pyruvate  (cytosol)

Alanine, aspartate and glutamate metabolism
1. Serine-pyruvate aminotransferase, EC 2.6.1.51
   Pyruvate + L-Serine <=> L-Alanine + Hydroxypyruvate  (cytosol)
   Genes: WP_015234303.1

Oxidoreduction of electron transfer metabolites
1. Succinyl-coA reductase (NADPH), EC 1.2.1.76
   H+ + NADPH + Succinyl-CoA <=> CoA + NADP+ + Succinic semialdehyde  (cytosol)
   Genes: WP_015231236.1

SUCC transport
1. Succinate transport via ABC system
   ATP [cytosol] + H2O [cytosol] + Succinate [extracellular space] => ADP [cytosol] + H+ [cytosol] + Phosphate [cytosol] + Succinate [cytosol]
   Genes: WP_015231378.1

Lipopolysaccharide biosynthesis
1. DTDP-4-dehydrorhamnose reductase, EC 1.1.1.133
   DTDP-L-rhamnose + NADP+ <=> DTDP-4-dehydro-6-deoxy-L-mannose + H+ + NADPH  (cytosol)
   Genes: WP_015234776.1

Cofactor and Prosthetic Group Metabolism
1. Hydrogen peroxide reductase (thioredoxin), EC 1.11.1.16
   Hydrogen peroxide + Reduced thioredoxin => 2 H2O + Oxidized thioredoxin  (cytosol)
   Genes: (WP_015231216.1 and WP_015234172.1) or (WP_015234172.1 and WP_015234686.1) or (WP_015234172.1 and WP_015236816.1)

Tryptophan metabolism
1. Tryptophan transaminase, EC 2.6.1.27
   2-Oxoglutarate + L-Tryptophan <=> L-Glutamate + Indolepyruvate  (cytosol)
   Genes: WP_015235153.1

Aminosugar metabolism
1. UDP-N-acetyl-D-glucosamine 2-epimerase (Hydrolysis), EC 5.1.3.7
   H2O + UDP-N-acetyl-D-glucosamine => N-Acetyl-D-mannosamine + H+ + UDP  (cytosol)
   Genes: WP_015234800.1 or WP_015236948.1